Phenylalanine, tyrosine and tryptophan biosynthesis - Nereida sp. NH-UV-3
KEGG pathway ner00400
Organism: Nereida sp. NH-UV-3 (Prokaryotes > Bacteria > Alphaproteobacteria > Nereida)
The steps and any description are KEGG's general ones. This genome's genes are matched to them by orthology.
Only part of this genome's gene assignments is listed here.
Class: Metabolism > Amino acid metabolism

Reactions
* 2-Dehydro-3-deoxy-D-arabino-heptonate 7-phosphate => 3-Dehydroquinate. 2-Dehydro-3-deoxy-D-arabino-heptonate 7-phosphate <=> 3-Dehydroquinate + Orthophosphate (R03083, EC 4.2.3.4). Catalysed by 3-dehydroquinate synthase: aroB (NeNHUV3_04080).
* Phenylpyruvate <=> L-Phenylalanine. L-Phenylalanine + 2-Oxoglutarate <=> Phenylpyruvate + L-Glutamate (R00694, EC 2.6.1.9). Catalysed by histidinol-phosphate aminotransferase: hisC_2 (NeNHUV3_21050), hisC_3 (NeNHUV3_23060).
* 3-(4-Hydroxyphenyl)pyruvate <=> L-Tyrosine. L-Tyrosine + 2-Oxoglutarate <=> 3-(4-Hydroxyphenyl)pyruvate + L-Glutamate (R00734, EC 2.6.1.9). Catalysed by histidinol-phosphate aminotransferase: hisC_2, hisC_3.
